Organism: Dechloromonas denitrificans. Proteins placed by automatic annotation (unreviewed entries).

Member: preQ1 synthase (EC 1.7.1.13). Genes: queF (AT959_06450, A0A133XK69)
  7-aminomethyl-7-carbaguanine + 2 NADP(+) = 7-cyano-7-carbaguanine + 2 NADPH + 3 H(+) [RHEA:13409]
Member: tRNA-guanosine(34) preQ1 transglycosylase (EC 2.4.2.29). Genes: tgt (AT959_13785, A0A133XHI4)
  7-aminomethyl-7-carbaguanine + guanosine(34) in tRNA = 7-aminomethyl-7-carbaguanosine(34) in tRNA + guanine [RHEA:24104]
Member: S-adenosylmethionine:tRNA ribosyltransferase-isomerase (EC 2.4.99.17). Genes: queA (AT959_13790, A0A133XHK9)
  7-aminomethyl-7-carbaguanosine(34) in tRNA + S-adenosyl-L-methionine = epoxyqueuosine(34) in tRNA + adenine + L-methionine + 2 H(+) [RHEA:32155]
Member: epoxyqueuosine reductase (EC 1.17.99.6). Genes: queG (AT959_03735, A0A133XMY7)
  epoxyqueuosine(34) in tRNA + AH2 = queuosine(34) in tRNA + A + H2O [RHEA:32159]

Pathway: tRNA-queuosine biosynthesis (trna modification) in Dechloromonas denitrificans.
